Protein modification > acetylation > N-terminal acetylase (NAA60)
Chenopodium quinoa, MapMan bin assignment (PLAZA 5.0)

Identifier: 18.2.7
Parent bin: Protein modification > acetylation

Genes assigned to this bin (2):
- AUR62028196
- LOC110717502 (histone acetyltransferase MCC1-like)
